Selenocompound metabolism in unclassified Bacteroides (metagenomic species pangenome msp_0485)
Subsystem of Gut microbiome atlas model msp_0485, a genome-scale metabolic model of unclassified Bacteroides (metagenomic species pangenome msp_0485). It holds 3 reactions.
The model file names no subsystems; reactions are grouped by the subsystem or pathway that their identifiers have in BiGG, VMH, KEGG or MetaCyc, so a group may be only a fragment of its pathway.

reaction | equation | compartment | EC | gene rule | PMID
rxn03373: ATP:sulfate adenylyltransferase | ATP + Selenate ⇌ PPi + Adenylylselenate | cytosol | 2.7.7.4 | - | -
rxn03379: Selenocystathionine L-homocysteine-lyase (deaminating) | H2O + Selenocystathionine → NH3 + Pyruvate + Selenohomocysteine | cytosol | 4.4.1.8 | - | -
rxn11571: Hydrogen selenide:NADP+ oxidoreductase | 3 NADPH + 3 H+ + Selenite → 3 H2O + 3 NADP + Selenide | cytosol | 1.8.1.- | - | -